Lipoprotein biosynthesis (signal peptide cleavage) in Candidatus Synechococcus spongiarum LMB bulk15M

Class: Protein modification. Proteins placed by automatic annotation (unreviewed entries).

Other members. Genes: lspA (BV61_03960, A0A1T1CZ42)
